ecModel_batch_curated (Yeast-Species-GEMs, ec_Saccharomyces_eubayanus_GEM): Inositol phosphate metabolism (part 2 of 2)
Organism: Saccharomyces eubayanus
178 reactions and 17 genes.

reaction | equation | compartment | EC | gene rule | PMID
PI 4,5-P2 phosphatase (1-18:0, 2-16:1), cell envelope | 1-phosphatidyl-1D-myo-inositol 4,5-bisphosphate (1-18:0, 2-16:1) + H2O -> 1-phosphatidyl-1D-myo-inositol 4-phosphate (1-18:0, 2-16:1) + phosphate | cell envelope | 3.1.3.-, 3.1.3.36 | A0A0L8RC91_SACEU or A0A0L8RB12_SACEU or A0A0L8RHQ8_SACEU | -
PI 4-P phosphatase (1-18:0, 2-16:1), cell envelope | 1-phosphatidyl-1D-myo-inositol 4-phosphate (1-18:0, 2-16:1) + H2O -> 1-phosphatidyl-1D-myo-inositol (1-18:0, 2-16:1) + phosphate | cell envelope | 3.1.3.-, 3.1.3.36 | A0A0L8RC91_SACEU or A0A0L8RB12_SACEU or A0A0L8RHQ8_SACEU | -
PI 3,5-P2 phosphatase (1-18:1, 2-16:1), cell envelope | H2O + 1-phosphatidyl-1D-myo-inositol 3,5-bisphosphate (1-18:1, 2-16:1) -> phosphate + 1-phosphatidyl-1D-myo-inositol 3-phosphate (1-18:1, 2-16:1) | cell envelope | 3.1.3.-, 3.1.3.36 | A0A0L8RC91_SACEU or A0A0L8RB12_SACEU or A0A0L8RHQ8_SACEU | -
PI 3-P phosphatase (1-18:1, 2-16:1), cell envelope | H2O + 1-phosphatidyl-1D-myo-inositol 3-phosphate (1-18:1, 2-16:1) -> 1-phosphatidyl-1D-myo-inositol (1-18:1, 2-16:1) + phosphate | cell envelope | 3.1.3.-, 3.1.3.36 | A0A0L8RC91_SACEU or A0A0L8RB12_SACEU or A0A0L8RHQ8_SACEU | -
phosphatidylinositol 4-kinase (1-18:1, 2-16:1), cell envelope | ATP + 1-phosphatidyl-1D-myo-inositol (1-18:1, 2-16:1) -> H+ + ADP + 1-phosphatidyl-1D-myo-inositol 4-phosphate (1-18:1, 2-16:1) | cell envelope | 2.7.1.67 | A0A0L8RFI0_SACEU | -
PI 4-P 5-kinase (1-18:1, 2-16:1), cell envelope | ATP + 1-phosphatidyl-1D-myo-inositol 4-phosphate (1-18:1, 2-16:1) -> H+ + ADP + 1-phosphatidyl-1D-myo-inositol 4,5-bisphosphate (1-18:1, 2-16:1) | cell envelope | 2.7.1.68 | A0A0L8RPF0_SACEU | -
PI 4,5-P2 phosphatase (1-18:1, 2-16:1), cell envelope | 1-phosphatidyl-1D-myo-inositol 4,5-bisphosphate (1-18:1, 2-16:1) + H2O -> 1-phosphatidyl-1D-myo-inositol 4-phosphate (1-18:1, 2-16:1) + phosphate | cell envelope | 3.1.3.-, 3.1.3.36 | A0A0L8RC91_SACEU or A0A0L8RB12_SACEU or A0A0L8RHQ8_SACEU | -
PI 4-P phosphatase (1-18:1, 2-16:1), cell envelope | 1-phosphatidyl-1D-myo-inositol 4-phosphate (1-18:1, 2-16:1) + H2O -> 1-phosphatidyl-1D-myo-inositol (1-18:1, 2-16:1) + phosphate | cell envelope | 3.1.3.-, 3.1.3.36 | A0A0L8RC91_SACEU or A0A0L8RB12_SACEU or A0A0L8RHQ8_SACEU | -
PI 3,5-P2 phosphatase (1-16:0, 2-18:1), cell envelope | H2O + 1-phosphatidyl-1D-myo-inositol 3,5-bisphosphate (1-16:0, 2-18:1) -> phosphate + 1-phosphatidyl-1D-myo-inositol 3-phosphate (1-16:0, 2-18:1) | cell envelope | 3.1.3.-, 3.1.3.36 | A0A0L8RC91_SACEU or A0A0L8RB12_SACEU or A0A0L8RHQ8_SACEU | -
PI 3-P phosphatase (1-16:0, 2-18:1), cell envelope | H2O + 1-phosphatidyl-1D-myo-inositol 3-phosphate (1-16:0, 2-18:1) -> 1-phosphatidyl-1D-myo-inositol (1-16:0, 2-18:1) + phosphate | cell envelope | 3.1.3.-, 3.1.3.36 | A0A0L8RC91_SACEU or A0A0L8RB12_SACEU or A0A0L8RHQ8_SACEU | -
phosphatidylinositol 4-kinase (1-16:0, 2-18:1), cell envelope | ATP + 1-phosphatidyl-1D-myo-inositol (1-16:0, 2-18:1) -> H+ + ADP + 1-phosphatidyl-1D-myo-inositol 4-phosphate (1-16:0, 2-18:1) | cell envelope | 2.7.1.67 | A0A0L8RFI0_SACEU | -
PI 4-P 5-kinase (1-16:0, 2-18:1), cell envelope | ATP + 1-phosphatidyl-1D-myo-inositol 4-phosphate (1-16:0, 2-18:1) -> H+ + ADP + 1-phosphatidyl-1D-myo-inositol 4,5-bisphosphate (1-16:0, 2-18:1) | cell envelope | 2.7.1.68 | A0A0L8RPF0_SACEU | -
PI 4,5-P2 phosphatase (1-16:0, 2-18:1), cell envelope | 1-phosphatidyl-1D-myo-inositol 4,5-bisphosphate (1-16:0, 2-18:1) + H2O -> 1-phosphatidyl-1D-myo-inositol 4-phosphate (1-16:0, 2-18:1) + phosphate | cell envelope | 3.1.3.-, 3.1.3.36 | A0A0L8RC91_SACEU or A0A0L8RB12_SACEU or A0A0L8RHQ8_SACEU | -
PI 4-P phosphatase (1-16:0, 2-18:1), cell envelope | 1-phosphatidyl-1D-myo-inositol 4-phosphate (1-16:0, 2-18:1) + H2O -> 1-phosphatidyl-1D-myo-inositol (1-16:0, 2-18:1) + phosphate | cell envelope | 3.1.3.-, 3.1.3.36 | A0A0L8RC91_SACEU or A0A0L8RB12_SACEU or A0A0L8RHQ8_SACEU | -
PI 3,5-P2 phosphatase (1-16:1, 2-18:1), cell envelope | H2O + 1-phosphatidyl-1D-myo-inositol 3,5-bisphosphate (1-16:1, 2-18:1) -> phosphate + 1-phosphatidyl-1D-myo-inositol 3-phosphate (1-16:1, 2-18:1) | cell envelope | 3.1.3.-, 3.1.3.36 | A0A0L8RC91_SACEU or A0A0L8RB12_SACEU or A0A0L8RHQ8_SACEU | -
PI 3-P phosphatase (1-16:1, 2-18:1), cell envelope | H2O + 1-phosphatidyl-1D-myo-inositol 3-phosphate (1-16:1, 2-18:1) -> 1-phosphatidyl-1D-myo-inositol (1-16:1, 2-18:1) + phosphate | cell envelope | 3.1.3.-, 3.1.3.36 | A0A0L8RC91_SACEU or A0A0L8RB12_SACEU or A0A0L8RHQ8_SACEU | -
phosphatidylinositol 4-kinase (1-16:1, 2-18:1), cell envelope | ATP + 1-phosphatidyl-1D-myo-inositol (1-16:1, 2-18:1) -> H+ + ADP + 1-phosphatidyl-1D-myo-inositol 4-phosphate (1-16:1, 2-18:1) | cell envelope | 2.7.1.67 | A0A0L8RFI0_SACEU | -
PI 4-P 5-kinase (1-16:1, 2-18:1), cell envelope | ATP + 1-phosphatidyl-1D-myo-inositol 4-phosphate (1-16:1, 2-18:1) -> H+ + ADP + 1-phosphatidyl-1D-myo-inositol 4,5-bisphosphate (1-16:1, 2-18:1) | cell envelope | 2.7.1.68 | A0A0L8RPF0_SACEU | -
PI 4,5-P2 phosphatase (1-16:1, 2-18:1), cell envelope | 1-phosphatidyl-1D-myo-inositol 4,5-bisphosphate (1-16:1, 2-18:1) + H2O -> 1-phosphatidyl-1D-myo-inositol 4-phosphate (1-16:1, 2-18:1) + phosphate | cell envelope | 3.1.3.-, 3.1.3.36 | A0A0L8RC91_SACEU or A0A0L8RB12_SACEU or A0A0L8RHQ8_SACEU | -
PI 4-P phosphatase (1-16:1, 2-18:1), cell envelope | 1-phosphatidyl-1D-myo-inositol 4-phosphate (1-16:1, 2-18:1) + H2O -> 1-phosphatidyl-1D-myo-inositol (1-16:1, 2-18:1) + phosphate | cell envelope | 3.1.3.-, 3.1.3.36 | A0A0L8RC91_SACEU or A0A0L8RB12_SACEU or A0A0L8RHQ8_SACEU | -
PI 3,5-P2 phosphatase (1-18:0, 2-18:1), cell envelope | H2O + 1-phosphatidyl-1D-myo-inositol 3,5-bisphosphate (1-18:0, 2-18:1) -> phosphate + 1-phosphatidyl-1D-myo-inositol 3-phosphate (1-18:0, 2-18:1) | cell envelope | 3.1.3.-, 3.1.3.36 | A0A0L8RC91_SACEU or A0A0L8RB12_SACEU or A0A0L8RHQ8_SACEU | -
PI 3-P phosphatase (1-18:0, 2-18:1), cell envelope | H2O + 1-phosphatidyl-1D-myo-inositol 3-phosphate (1-18:0, 2-18:1) -> 1-phosphatidyl-1D-myo-inositol (1-18:0, 2-18:1) + phosphate | cell envelope | 3.1.3.-, 3.1.3.36 | A0A0L8RC91_SACEU or A0A0L8RB12_SACEU or A0A0L8RHQ8_SACEU | -
phosphatidylinositol 4-kinase (1-18:0, 2-18:1), cell envelope | ATP + 1-phosphatidyl-1D-myo-inositol (1-18:0, 2-18:1) -> H+ + ADP + 1-phosphatidyl-1D-myo-inositol 4-phosphate (1-18:0, 2-18:1) | cell envelope | 2.7.1.67 | A0A0L8RFI0_SACEU | -
PI 4-P 5-kinase (1-18:0, 2-18:1), cell envelope | ATP + 1-phosphatidyl-1D-myo-inositol 4-phosphate (1-18:0, 2-18:1) -> H+ + ADP + 1-phosphatidyl-1D-myo-inositol 4,5-bisphosphate (1-18:0, 2-18:1) | cell envelope | 2.7.1.68 | A0A0L8RPF0_SACEU | -
PI 4,5-P2 phosphatase (1-18:0, 2-18:1), cell envelope | 1-phosphatidyl-1D-myo-inositol 4,5-bisphosphate (1-18:0, 2-18:1) + H2O -> 1-phosphatidyl-1D-myo-inositol 4-phosphate (1-18:0, 2-18:1) + phosphate | cell envelope | 3.1.3.-, 3.1.3.36 | A0A0L8RC91_SACEU or A0A0L8RB12_SACEU or A0A0L8RHQ8_SACEU | -
PI 4-P phosphatase (1-18:0, 2-18:1), cell envelope | 1-phosphatidyl-1D-myo-inositol 4-phosphate (1-18:0, 2-18:1) + H2O -> 1-phosphatidyl-1D-myo-inositol (1-18:0, 2-18:1) + phosphate | cell envelope | 3.1.3.-, 3.1.3.36 | A0A0L8RC91_SACEU or A0A0L8RB12_SACEU or A0A0L8RHQ8_SACEU | -
PI 3,5-P2 phosphatase (1-18:1, 2-18:1), cell envelope | H2O + 1-phosphatidyl-1D-myo-inositol 3,5-bisphosphate (1-18:1, 2-18:1) -> phosphate + 1-phosphatidyl-1D-myo-inositol 3-phosphate (1-18:1, 2-18:1) | cell envelope | 3.1.3.-, 3.1.3.36 | A0A0L8RC91_SACEU or A0A0L8RB12_SACEU or A0A0L8RHQ8_SACEU | -
PI 3-P phosphatase (1-18:1, 2-18:1), cell envelope | H2O + 1-phosphatidyl-1D-myo-inositol 3-phosphate (1-18:1, 2-18:1) -> 1-phosphatidyl-1D-myo-inositol (1-18:1, 2-18:1) + phosphate | cell envelope | 3.1.3.-, 3.1.3.36 | A0A0L8RC91_SACEU or A0A0L8RB12_SACEU or A0A0L8RHQ8_SACEU | -
phosphatidylinositol 4-kinase (1-18:1, 2-18:1), cell envelope | ATP + 1-phosphatidyl-1D-myo-inositol (1-18:1, 2-18:1) -> H+ + ADP + 1-phosphatidyl-1D-myo-inositol 4-phosphate (1-18:1, 2-18:1) | cell envelope | 2.7.1.67 | A0A0L8RFI0_SACEU | -
PI 4-P 5-kinase (1-18:1, 2-18:1), cell envelope | ATP + 1-phosphatidyl-1D-myo-inositol 4-phosphate (1-18:1, 2-18:1) -> H+ + ADP + 1-phosphatidyl-1D-myo-inositol 4,5-bisphosphate (1-18:1, 2-18:1) | cell envelope | 2.7.1.68 | A0A0L8RPF0_SACEU | -
PI 4,5-P2 phosphatase (1-18:1, 2-18:1), cell envelope | 1-phosphatidyl-1D-myo-inositol 4,5-bisphosphate (1-18:1, 2-18:1) + H2O -> 1-phosphatidyl-1D-myo-inositol 4-phosphate (1-18:1, 2-18:1) + phosphate | cell envelope | 3.1.3.-, 3.1.3.36 | A0A0L8RC91_SACEU or A0A0L8RB12_SACEU or A0A0L8RHQ8_SACEU | -
PI 4-P phosphatase (1-18:1, 2-18:1), cell envelope | 1-phosphatidyl-1D-myo-inositol 4-phosphate (1-18:1, 2-18:1) + H2O -> 1-phosphatidyl-1D-myo-inositol (1-18:1, 2-18:1) + phosphate | cell envelope | 3.1.3.-, 3.1.3.36 | A0A0L8RC91_SACEU or A0A0L8RB12_SACEU or A0A0L8RHQ8_SACEU | -
PI 3,5-P2 phosphatase (1-16:0, 2-16:1), cytoplasm | H2O + 1-phosphatidyl-1D-myo-inositol 3,5-bisphosphate (1-16:0, 2-16:1) -> phosphate + 1-phosphatidyl-1D-myo-inositol 3-phosphate (1-16:0, 2-16:1) | cytoplasm | 3.1.3.-, 3.1.3.36 | A0A0L8RC91_SACEU or A0A0L8RB12_SACEU or A0A0L8RHQ8_SACEU | -
PI 3-P phosphatase (1-16:0, 2-16:1), cytoplasm | H2O + 1-phosphatidyl-1D-myo-inositol 3-phosphate (1-16:0, 2-16:1) -> phosphate + 1-phosphatidyl-1D-myo-inositol (1-16:0, 2-16:1) | cytoplasm | 3.1.3.-, 3.1.3.36, 3.1.3.64 | A0A0L8RC91_SACEU or A0A0L8RHP9_SACEU or A0A0L8RB12_SACEU or A0A0L8RHQ8_SACEU | -
PI 3,5-P2 phosphatase (1-16:1, 2-16:1), cytoplasm | H2O + 1-phosphatidyl-1D-myo-inositol 3,5-bisphosphate (1-16:1, 2-16:1) -> phosphate + 1-phosphatidyl-1D-myo-inositol 3-phosphate (1-16:1, 2-16:1) | cytoplasm | 3.1.3.-, 3.1.3.36 | A0A0L8RC91_SACEU or A0A0L8RB12_SACEU or A0A0L8RHQ8_SACEU | -
PI 3-P phosphatase (1-16:1, 2-16:1), cytoplasm | H2O + 1-phosphatidyl-1D-myo-inositol 3-phosphate (1-16:1, 2-16:1) -> phosphate + 1-phosphatidyl-1D-myo-inositol (1-16:1, 2-16:1) | cytoplasm | 3.1.3.-, 3.1.3.36, 3.1.3.64 | A0A0L8RC91_SACEU or A0A0L8RHP9_SACEU or A0A0L8RB12_SACEU or A0A0L8RHQ8_SACEU | -
PI 3,5-P2 phosphatase (1-18:0, 2-16:1), cytoplasm | H2O + 1-phosphatidyl-1D-myo-inositol 3,5-bisphosphate (1-18:0, 2-16:1) -> phosphate + 1-phosphatidyl-1D-myo-inositol 3-phosphate (1-18:0, 2-16:1) | cytoplasm | 3.1.3.-, 3.1.3.36 | A0A0L8RC91_SACEU or A0A0L8RB12_SACEU or A0A0L8RHQ8_SACEU | -
PI 3-P phosphatase (1-18:0, 2-16:1), cytoplasm | H2O + 1-phosphatidyl-1D-myo-inositol 3-phosphate (1-18:0, 2-16:1) -> phosphate + 1-phosphatidyl-1D-myo-inositol (1-18:0, 2-16:1) | cytoplasm | 3.1.3.-, 3.1.3.36, 3.1.3.64 | A0A0L8RC91_SACEU or A0A0L8RHP9_SACEU or A0A0L8RB12_SACEU or A0A0L8RHQ8_SACEU | -
PI 3,5-P2 phosphatase (1-18:1, 2-16:1), cytoplasm | H2O + 1-phosphatidyl-1D-myo-inositol 3,5-bisphosphate (1-18:1, 2-16:1) -> phosphate + 1-phosphatidyl-1D-myo-inositol 3-phosphate (1-18:1, 2-16:1) | cytoplasm | 3.1.3.-, 3.1.3.36 | A0A0L8RC91_SACEU or A0A0L8RB12_SACEU or A0A0L8RHQ8_SACEU | -
PI 3-P phosphatase (1-18:1, 2-16:1), cytoplasm | H2O + 1-phosphatidyl-1D-myo-inositol 3-phosphate (1-18:1, 2-16:1) -> phosphate + 1-phosphatidyl-1D-myo-inositol (1-18:1, 2-16:1) | cytoplasm | 3.1.3.-, 3.1.3.36, 3.1.3.64 | A0A0L8RC91_SACEU or A0A0L8RHP9_SACEU or A0A0L8RB12_SACEU or A0A0L8RHQ8_SACEU | -
PI 3,5-P2 phosphatase (1-16:0, 2-18:1), cytoplasm | H2O + 1-phosphatidyl-1D-myo-inositol 3,5-bisphosphate (1-16:0, 2-18:1) -> phosphate + 1-phosphatidyl-1D-myo-inositol 3-phosphate (1-16:0, 2-18:1) | cytoplasm | 3.1.3.-, 3.1.3.36 | A0A0L8RC91_SACEU or A0A0L8RB12_SACEU or A0A0L8RHQ8_SACEU | -
PI 3-P phosphatase (1-16:0, 2-18:1), cytoplasm | H2O + 1-phosphatidyl-1D-myo-inositol 3-phosphate (1-16:0, 2-18:1) -> phosphate + 1-phosphatidyl-1D-myo-inositol (1-16:0, 2-18:1) | cytoplasm | 3.1.3.-, 3.1.3.36, 3.1.3.64 | A0A0L8RC91_SACEU or A0A0L8RHP9_SACEU or A0A0L8RB12_SACEU or A0A0L8RHQ8_SACEU | -
PI 3,5-P2 phosphatase (1-16:1, 2-18:1), cytoplasm | H2O + 1-phosphatidyl-1D-myo-inositol 3,5-bisphosphate (1-16:1, 2-18:1) -> phosphate + 1-phosphatidyl-1D-myo-inositol 3-phosphate (1-16:1, 2-18:1) | cytoplasm | 3.1.3.-, 3.1.3.36 | A0A0L8RC91_SACEU or A0A0L8RB12_SACEU or A0A0L8RHQ8_SACEU | -
PI 3-P phosphatase (1-16:1, 2-18:1), cytoplasm | H2O + 1-phosphatidyl-1D-myo-inositol 3-phosphate (1-16:1, 2-18:1) -> phosphate + 1-phosphatidyl-1D-myo-inositol (1-16:1, 2-18:1) | cytoplasm | 3.1.3.-, 3.1.3.36, 3.1.3.64 | A0A0L8RC91_SACEU or A0A0L8RHP9_SACEU or A0A0L8RB12_SACEU or A0A0L8RHQ8_SACEU | -
PI 3,5-P2 phosphatase (1-18:0, 2-18:1), cytoplasm | H2O + 1-phosphatidyl-1D-myo-inositol 3,5-bisphosphate (1-18:0, 2-18:1) -> phosphate + 1-phosphatidyl-1D-myo-inositol 3-phosphate (1-18:0, 2-18:1) | cytoplasm | 3.1.3.-, 3.1.3.36 | A0A0L8RC91_SACEU or A0A0L8RB12_SACEU or A0A0L8RHQ8_SACEU | -
PI 3-P phosphatase (1-18:0, 2-18:1), cytoplasm | H2O + 1-phosphatidyl-1D-myo-inositol 3-phosphate (1-18:0, 2-18:1) -> phosphate + 1-phosphatidyl-1D-myo-inositol (1-18:0, 2-18:1) | cytoplasm | 3.1.3.-, 3.1.3.36, 3.1.3.64 | A0A0L8RC91_SACEU or A0A0L8RHP9_SACEU or A0A0L8RB12_SACEU or A0A0L8RHQ8_SACEU | -
PI 3,5-P2 phosphatase (1-18:1, 2-18:1), cytoplasm | H2O + 1-phosphatidyl-1D-myo-inositol 3,5-bisphosphate (1-18:1, 2-18:1) -> phosphate + 1-phosphatidyl-1D-myo-inositol 3-phosphate (1-18:1, 2-18:1) | cytoplasm | 3.1.3.-, 3.1.3.36 | A0A0L8RC91_SACEU or A0A0L8RB12_SACEU or A0A0L8RHQ8_SACEU | -
PI 3-P phosphatase (1-18:1, 2-18:1), cytoplasm | H2O + 1-phosphatidyl-1D-myo-inositol 3-phosphate (1-18:1, 2-18:1) -> phosphate + 1-phosphatidyl-1D-myo-inositol (1-18:1, 2-18:1) | cytoplasm | 3.1.3.-, 3.1.3.36, 3.1.3.64 | A0A0L8RC91_SACEU or A0A0L8RHP9_SACEU or A0A0L8RB12_SACEU or A0A0L8RHQ8_SACEU | -
PI 4,5-P2 phosphatase (1-16:0, 2-16:1), cytoplasm | H2O + 1-phosphatidyl-1D-myo-inositol 4,5-bisphosphate (1-16:0, 2-16:1) -> phosphate + 1-phosphatidyl-1D-myo-inositol 4-phosphate (1-16:0, 2-16:1) | cytoplasm | 3.1.3.-, 3.1.3.36 | A0A0L8RC91_SACEU or A0A0L8RB12_SACEU or A0A0L8RHQ8_SACEU | -
PI 4-P phosphatase (1-16:0, 2-16:1), cytoplasm | H2O + 1-phosphatidyl-1D-myo-inositol 4-phosphate (1-16:0, 2-16:1) -> phosphate + 1-phosphatidyl-1D-myo-inositol (1-16:0, 2-16:1) | cytoplasm | 3.1.3.-, 3.1.3.36 | A0A0L8RC91_SACEU or A0A0L8RB12_SACEU or A0A0L8RHQ8_SACEU | -
PI 4,5-P2 phosphatase (1-16:1, 2-16:1), cytoplasm | H2O + 1-phosphatidyl-1D-myo-inositol 4,5-bisphosphate (1-16:1, 2-16:1) -> phosphate + 1-phosphatidyl-1D-myo-inositol 4-phosphate (1-16:1, 2-16:1) | cytoplasm | 3.1.3.-, 3.1.3.36 | A0A0L8RC91_SACEU or A0A0L8RB12_SACEU or A0A0L8RHQ8_SACEU | -
PI 4-P phosphatase (1-16:1, 2-16:1), cytoplasm | H2O + 1-phosphatidyl-1D-myo-inositol 4-phosphate (1-16:1, 2-16:1) -> phosphate + 1-phosphatidyl-1D-myo-inositol (1-16:1, 2-16:1) | cytoplasm | 3.1.3.-, 3.1.3.36 | A0A0L8RC91_SACEU or A0A0L8RB12_SACEU or A0A0L8RHQ8_SACEU | -
PI 4,5-P2 phosphatase (1-18:0, 2-16:1), cytoplasm | H2O + 1-phosphatidyl-1D-myo-inositol 4,5-bisphosphate (1-18:0, 2-16:1) -> phosphate + 1-phosphatidyl-1D-myo-inositol 4-phosphate (1-18:0, 2-16:1) | cytoplasm | 3.1.3.-, 3.1.3.36 | A0A0L8RC91_SACEU or A0A0L8RB12_SACEU or A0A0L8RHQ8_SACEU | -
PI 4-P phosphatase (1-18:0, 2-16:1), cytoplasm | H2O + 1-phosphatidyl-1D-myo-inositol 4-phosphate (1-18:0, 2-16:1) -> phosphate + 1-phosphatidyl-1D-myo-inositol (1-18:0, 2-16:1) | cytoplasm | 3.1.3.-, 3.1.3.36 | A0A0L8RC91_SACEU or A0A0L8RB12_SACEU or A0A0L8RHQ8_SACEU | -
PI 4,5-P2 phosphatase (1-18:1, 2-16:1), cytoplasm | H2O + 1-phosphatidyl-1D-myo-inositol 4,5-bisphosphate (1-18:1, 2-16:1) -> phosphate + 1-phosphatidyl-1D-myo-inositol 4-phosphate (1-18:1, 2-16:1) | cytoplasm | 3.1.3.-, 3.1.3.36 | A0A0L8RC91_SACEU or A0A0L8RB12_SACEU or A0A0L8RHQ8_SACEU | -
PI 4-P phosphatase (1-18:1, 2-16:1), cytoplasm | H2O + 1-phosphatidyl-1D-myo-inositol 4-phosphate (1-18:1, 2-16:1) -> phosphate + 1-phosphatidyl-1D-myo-inositol (1-18:1, 2-16:1) | cytoplasm | 3.1.3.-, 3.1.3.36 | A0A0L8RC91_SACEU or A0A0L8RB12_SACEU or A0A0L8RHQ8_SACEU | -
PI 4,5-P2 phosphatase (1-16:0, 2-18:1), cytoplasm | H2O + 1-phosphatidyl-1D-myo-inositol 4,5-bisphosphate (1-16:0, 2-18:1) -> phosphate + 1-phosphatidyl-1D-myo-inositol 4-phosphate (1-16:0, 2-18:1) | cytoplasm | 3.1.3.-, 3.1.3.36 | A0A0L8RC91_SACEU or A0A0L8RB12_SACEU or A0A0L8RHQ8_SACEU | -
PI 4-P phosphatase (1-16:0, 2-18:1), cytoplasm | H2O + 1-phosphatidyl-1D-myo-inositol 4-phosphate (1-16:0, 2-18:1) -> phosphate + 1-phosphatidyl-1D-myo-inositol (1-16:0, 2-18:1) | cytoplasm | 3.1.3.-, 3.1.3.36 | A0A0L8RC91_SACEU or A0A0L8RB12_SACEU or A0A0L8RHQ8_SACEU | -
PI 4,5-P2 phosphatase (1-16:1, 2-18:1), cytoplasm | H2O + 1-phosphatidyl-1D-myo-inositol 4,5-bisphosphate (1-16:1, 2-18:1) -> phosphate + 1-phosphatidyl-1D-myo-inositol 4-phosphate (1-16:1, 2-18:1) | cytoplasm | 3.1.3.-, 3.1.3.36 | A0A0L8RC91_SACEU or A0A0L8RB12_SACEU or A0A0L8RHQ8_SACEU | -
PI 4-P phosphatase (1-16:1, 2-18:1), cytoplasm | H2O + 1-phosphatidyl-1D-myo-inositol 4-phosphate (1-16:1, 2-18:1) -> phosphate + 1-phosphatidyl-1D-myo-inositol (1-16:1, 2-18:1) | cytoplasm | 3.1.3.-, 3.1.3.36 | A0A0L8RC91_SACEU or A0A0L8RB12_SACEU or A0A0L8RHQ8_SACEU | -
PI 4,5-P2 phosphatase (1-18:0, 2-18:1), cytoplasm | H2O + 1-phosphatidyl-1D-myo-inositol 4,5-bisphosphate (1-18:0, 2-18:1) -> phosphate + 1-phosphatidyl-1D-myo-inositol 4-phosphate (1-18:0, 2-18:1) | cytoplasm | 3.1.3.-, 3.1.3.36 | A0A0L8RC91_SACEU or A0A0L8RB12_SACEU or A0A0L8RHQ8_SACEU | -
PI 4-P phosphatase (1-18:0, 2-18:1), cytoplasm | H2O + 1-phosphatidyl-1D-myo-inositol 4-phosphate (1-18:0, 2-18:1) -> phosphate + 1-phosphatidyl-1D-myo-inositol (1-18:0, 2-18:1) | cytoplasm | 3.1.3.-, 3.1.3.36 | A0A0L8RC91_SACEU or A0A0L8RB12_SACEU or A0A0L8RHQ8_SACEU | -
PI 4,5-P2 phosphatase (1-18:1, 2-18:1), cytoplasm | H2O + 1-phosphatidyl-1D-myo-inositol 4,5-bisphosphate (1-18:1, 2-18:1) -> phosphate + 1-phosphatidyl-1D-myo-inositol 4-phosphate (1-18:1, 2-18:1) | cytoplasm | 3.1.3.-, 3.1.3.36 | A0A0L8RC91_SACEU or A0A0L8RB12_SACEU or A0A0L8RHQ8_SACEU | -
PI 4-P phosphatase (1-18:1, 2-18:1), cytoplasm | H2O + 1-phosphatidyl-1D-myo-inositol 4-phosphate (1-18:1, 2-18:1) -> phosphate + 1-phosphatidyl-1D-myo-inositol (1-18:1, 2-18:1) | cytoplasm | 3.1.3.-, 3.1.3.36 | A0A0L8RC91_SACEU or A0A0L8RB12_SACEU or A0A0L8RHQ8_SACEU | -
PI synthase (1-16:0, 2-16:1), ER membrane (No1) | CDP-diacylglycerol (1-16:0, 2-16:1) [endoplasmic reticulum membrane] + myo-inositol [endoplasmic reticulum membrane] + 0.00061275 prot_A0A0L8RAG2 [cytoplasm] -> H+ [endoplasmic reticulum membrane] + CMP [endoplasmic reticulum membrane] + 1-phosphatidyl-1D-myo-inositol (1-16:0, 2-16:1) [endoplasmic reticulum membrane] | several | - | A0A0L8RAG2_SACEU | -
PI synthase (1-16:1, 2-16:1), ER membrane (No1) | CDP-diacylglycerol (1-16:1, 2-16:1) [endoplasmic reticulum membrane] + myo-inositol [endoplasmic reticulum membrane] + 0.00061275 prot_A0A0L8RAG2 [cytoplasm] -> H+ [endoplasmic reticulum membrane] + CMP [endoplasmic reticulum membrane] + 1-phosphatidyl-1D-myo-inositol (1-16:1, 2-16:1) [endoplasmic reticulum membrane] | several | - | A0A0L8RAG2_SACEU | -
PI synthase (1-18:0, 2-16:1), ER membrane (No1) | CDP-diacylglycerol (1-18:0, 2-16:1) [endoplasmic reticulum membrane] + myo-inositol [endoplasmic reticulum membrane] + 0.00061275 prot_A0A0L8RAG2 [cytoplasm] -> H+ [endoplasmic reticulum membrane] + CMP [endoplasmic reticulum membrane] + 1-phosphatidyl-1D-myo-inositol (1-18:0, 2-16:1) [endoplasmic reticulum membrane] | several | - | A0A0L8RAG2_SACEU | -
PI synthase (1-18:1, 2-16:1), ER membrane (No1) | CDP-diacylglycerol (1-18:1, 2-16:1) [endoplasmic reticulum membrane] + myo-inositol [endoplasmic reticulum membrane] + 0.00061275 prot_A0A0L8RAG2 [cytoplasm] -> H+ [endoplasmic reticulum membrane] + CMP [endoplasmic reticulum membrane] + 1-phosphatidyl-1D-myo-inositol (1-18:1, 2-16:1) [endoplasmic reticulum membrane] | several | - | A0A0L8RAG2_SACEU | -
PI synthase (1-16:0, 2-18:1), ER membrane (No1) | CDP-diacylglycerol (1-16:0, 2-18:1) [endoplasmic reticulum membrane] + myo-inositol [endoplasmic reticulum membrane] + 0.00061275 prot_A0A0L8RAG2 [cytoplasm] -> H+ [endoplasmic reticulum membrane] + CMP [endoplasmic reticulum membrane] + 1-phosphatidyl-1D-myo-inositol (1-16:0, 2-18:1) [endoplasmic reticulum membrane] | several | - | A0A0L8RAG2_SACEU | -
PI synthase (1-16:1, 2-18:1), ER membrane (No1) | CDP-diacylglycerol (1-16:1, 2-18:1) [endoplasmic reticulum membrane] + myo-inositol [endoplasmic reticulum membrane] + 0.00061275 prot_A0A0L8RAG2 [cytoplasm] -> H+ [endoplasmic reticulum membrane] + CMP [endoplasmic reticulum membrane] + 1-phosphatidyl-1D-myo-inositol (1-16:1, 2-18:1) [endoplasmic reticulum membrane] | several | - | A0A0L8RAG2_SACEU | -
PI synthase (1-18:0, 2-18:1), ER membrane (No1) | CDP-diacylglycerol (1-18:0, 2-18:1) [endoplasmic reticulum membrane] + myo-inositol [endoplasmic reticulum membrane] + 0.00061275 prot_A0A0L8RAG2 [cytoplasm] -> H+ [endoplasmic reticulum membrane] + CMP [endoplasmic reticulum membrane] + 1-phosphatidyl-1D-myo-inositol (1-18:0, 2-18:1) [endoplasmic reticulum membrane] | several | - | A0A0L8RAG2_SACEU | -
PI synthase (1-18:1, 2-18:1), ER membrane (No1) | CDP-diacylglycerol (1-18:1, 2-18:1) [endoplasmic reticulum membrane] + myo-inositol [endoplasmic reticulum membrane] + 0.00061275 prot_A0A0L8RAG2 [cytoplasm] -> H+ [endoplasmic reticulum membrane] + CMP [endoplasmic reticulum membrane] + 1-phosphatidyl-1D-myo-inositol (1-18:1, 2-18:1) [endoplasmic reticulum membrane] | several | - | A0A0L8RAG2_SACEU | -
PI 4,5-P2 phospholipase C (1-16:0, 2-16:1), cytoplasm (No1) | H2O + 1-phosphatidyl-1D-myo-inositol 4,5-bisphosphate (1-16:0, 2-16:1) + 3.2023e-07 prot_A0A0L8R9K9 -> H+ + diglyceride (1-16:0, 2-16:1) + 1D-myo-inositol 1,4,5-trisphosphate | cytoplasm | - | A0A0L8R9K9_SACEU | -
PI 4,5-P2 phospholipase C (1-16:1, 2-16:1), cytoplasm (No1) | H2O + 1-phosphatidyl-1D-myo-inositol 4,5-bisphosphate (1-16:1, 2-16:1) + 3.2023e-07 prot_A0A0L8R9K9 -> H+ + 1D-myo-inositol 1,4,5-trisphosphate + diglyceride (1-16:1, 2-16:1) | cytoplasm | - | A0A0L8R9K9_SACEU | -
PI 4,5-P2 phospholipase C (1-18:0, 2-16:1), cytoplasm (No1) | H2O + 1-phosphatidyl-1D-myo-inositol 4,5-bisphosphate (1-18:0, 2-16:1) + 3.2023e-07 prot_A0A0L8R9K9 -> H+ + 1D-myo-inositol 1,4,5-trisphosphate + diglyceride (1-18:0, 2-16:1) | cytoplasm | - | A0A0L8R9K9_SACEU | -
PI 4,5-P2 phospholipase C (1-18:1, 2-16:1), cytoplasm (No1) | H2O + 1-phosphatidyl-1D-myo-inositol 4,5-bisphosphate (1-18:1, 2-16:1) + 3.2023e-07 prot_A0A0L8R9K9 -> H+ + 1D-myo-inositol 1,4,5-trisphosphate + diglyceride (1-18:1, 2-16:1) | cytoplasm | - | A0A0L8R9K9_SACEU | -
PI 4,5-P2 phospholipase C (1-16:0, 2-18:1), cytoplasm (No1) | H2O + 1-phosphatidyl-1D-myo-inositol 4,5-bisphosphate (1-16:0, 2-18:1) + 3.2023e-07 prot_A0A0L8R9K9 -> H+ + 1D-myo-inositol 1,4,5-trisphosphate + diglyceride (1-16:0, 2-18:1) | cytoplasm | - | A0A0L8R9K9_SACEU | -
PI 4,5-P2 phospholipase C (1-16:1, 2-18:1), cytoplasm (No1) | H2O + 1-phosphatidyl-1D-myo-inositol 4,5-bisphosphate (1-16:1, 2-18:1) + 3.2023e-07 prot_A0A0L8R9K9 -> H+ + 1D-myo-inositol 1,4,5-trisphosphate + diglyceride (1-16:1, 2-18:1) | cytoplasm | - | A0A0L8R9K9_SACEU | -
PI 4,5-P2 phospholipase C (1-18:0, 2-18:1), cytoplasm (No1) | H2O + 1-phosphatidyl-1D-myo-inositol 4,5-bisphosphate (1-18:0, 2-18:1) + 3.2023e-07 prot_A0A0L8R9K9 -> H+ + 1D-myo-inositol 1,4,5-trisphosphate + diglyceride (1-18:0, 2-18:1) | cytoplasm | - | A0A0L8R9K9_SACEU | -
PI 4,5-P2 phospholipase C (1-18:1, 2-18:1), cytoplasm (No1) | H2O + 1-phosphatidyl-1D-myo-inositol 4,5-bisphosphate (1-18:1, 2-18:1) + 3.2023e-07 prot_A0A0L8R9K9 -> H+ + 1D-myo-inositol 1,4,5-trisphosphate + diglyceride (1-18:1, 2-18:1) | cytoplasm | - | A0A0L8R9K9_SACEU | -
triose-phosphate isomerase (No1) | dihydroxyacetone phosphate + 5.5556e-07 prot_A0A0L8RMW5 -> glyceraldehyde 3-phosphate | cytoplasm | - | A0A0L8RMW5_SACEU | -
triose-phosphate isomerase (reversible) (No1) | glyceraldehyde 3-phosphate + 1.6633e-08 prot_A0A0L8RMW5 -> dihydroxyacetone phosphate | cytoplasm | - | A0A0L8RMW5_SACEU | -